A KEGG organism pathway
Organism: Nakaseomyces glabratus (Eukaryotes > Fungi > Ascomycetes > Saccharomycetes)
Genes are placed on KEGG's reference pathway by orthology. The organism may not use every step.

## Reaction sequence 1
Step 1: Pantothenate => D-4'-Phosphopantothenate. ATP + Pantothenate <=> ADP + D-4'-Phosphopantothenate (R03018, EC 2.7.1.33). Catalysed by type II pantothenate kinase: GVI51_H01331 (2888879).
Step 2: D-4'-Phosphopantothenate => (R)-4'-Phosphopantothenoyl-L-cysteine. ATP + D-4'-Phosphopantothenate + L-Cysteine <=> AMP + Diphosphate + (R)-4'-Phosphopantothenoyl-L-cysteine (R04230, EC 6.3.2.51). Catalysed by phosphopantothenate---cysteine ligase (ATP): GVI51_M06677 (2891688).
Step 3: (R)-4'-Phosphopantothenoyl-L-cysteine => Pantetheine 4'-phosphate. (R)-4'-Phosphopantothenoyl-L-cysteine <=> Pantetheine 4'-phosphate + CO2 (R03269, EC 4.1.1.36). Catalysed by phosphopantothenoylcysteine decarboxylase: GVI51_L05159 (2890784).
Step 4: Pantetheine 4'-phosphate <=> Dephospho-CoA. ATP + Pantetheine 4'-phosphate <=> Diphosphate + Dephospho-CoA (R03035, EC 2.7.7.3). Catalysed by pantetheine-phosphate adenylyltransferase: GVI51_G00253 (2888135).
Step 5: Dephospho-CoA => CoA. ATP + Dephospho-CoA <=> ADP + CoA (R00130, EC 2.7.1.24). Catalysed by dephospho-CoA kinase: GVI51_F05181 (2887841).

## Reaction sequence 2
Step 1: 3-Methyl-2-oxobutanoic acid => 2-Dehydropantoate. 5,10-Methylenetetrahydrofolate + 3-Methyl-2-oxobutanoic acid + H2O <=> Tetrahydrofolate + 2-Dehydropantoate (R01226, EC 2.1.2.11). Catalysed by 3-methyl-2-oxobutanoate hydroxymethyltransferase: GVI51_M06171 (2891665).
Step 2: 2-Dehydropantoate <=> (R)-Pantoate. (R)-Pantoate + NADP+ <=> 2-Dehydropantoate + NADPH + H+ (R02472, EC 1.1.1.169). Catalysed by 2-dehydropantoate 2-reductase: GVI51_L10483 (2891036).
Step 3: New starting compound: Spermine => 3-Aminopropanal. Spermine + Oxygen + H2O <=> Spermidine + 3-Aminopropanal + Hydrogen peroxide (R09076, EC 1.5.3.17). Catalysed by polyamine oxidase: GVI51_M07601 (2891729).
Step 4: 3-Aminopropanal => beta-Alanine. 3-Aminopropanal + NAD+ + H2O <=> beta-Alanine + NADH + H+ (R00904, EC 1.2.1.3). Catalysed by aldehyde dehydrogenase (NAD+): ALD4 (2887157), GVI51_F07337 (2887829), GVI51_H04983 (2888474), ALD5 (2889731), HFD1 (2890178).
Step 5: (R)-Pantoate + beta-Alanine => Pantothenate. ATP + (R)-Pantoate + beta-Alanine <=> AMP + Diphosphate + Pantothenate (R02473, EC 6.3.2.1). Catalysed by pantoate--beta-alanine ligase: GVI51_H06369 (2888687).

## Further reactions
- L-Valine <=> 3-Methyl-2-oxobutanoic acid. L-Valine + 2-Oxoglutarate <=> 3-Methyl-2-oxobutanoic acid + L-Glutamate (R01214, EC 2.6.1.42). Catalysed by branched-chain amino acid aminotransferase: BAT1 (2887857), BAT2 (2891150).
- CoA + Apo-[acyl-carrier protein] => Acyl-carrier protein + Adenosine 3',5'-bisphosphate. CoA + Apo-[acyl-carrier protein] <=> Adenosine 3',5'-bisphosphate + Acyl-carrier protein (R01625, EC 2.7.8.7, 2.7.8.-). Catalysed by holo-[acyl-carrier protein] synthase: GVI51_M02277 (2891457); 4'-phosphopantetheinyl transferase: GVI51_E04829 (2887362).
- Pyruvate => (S)-2-Acetolactate. (S)-2-Acetolactate + CO2 <=> 2 Pyruvate (R00226, EC 2.2.1.6). Catalysed by acetolactate synthase I/II/III large subunit: GVI51_K03311 (2890176); acetolactate synthase I/III small subunit: GVI51_H03685 (2888632).
- (S)-2-Acetolactate => (R)-2,3-Dihydroxy-3-methylbutanoate. (R)-2,3-Dihydroxy-3-methylbutanoate + NADP+ <=> (S)-2-Acetolactate + NADPH + H+ (R04439, EC 1.1.1.86). Catalysed by ketol-acid reductoisomerase: ILV5 (2886604).
- (R)-2,3-Dihydroxy-3-methylbutanoate => 3-Methyl-2-oxobutanoic acid. (R)-2,3-Dihydroxy-3-methylbutanoate <=> 3-Methyl-2-oxobutanoic acid + H2O (R04441, EC 4.2.1.9). Catalysed by dihydroxy-acid dehydratase: GVI51_B03927 (2886651).
- Pantetheine => Pantetheine 4'-phosphate. ATP + Pantetheine <=> ADP + Pantetheine 4'-phosphate (R02971, EC 2.7.1.33). Catalysed by type II pantothenate kinase: GVI51_H01331.
- N-((R)-Pantothenoyl)-L-cysteine => (R)-4'-Phosphopantothenoyl-L-cysteine. ATP + N-((R)-Pantothenoyl)-L-cysteine <=> ADP + (R)-4'-Phosphopantothenoyl-L-cysteine (R04391, EC 2.7.1.33). Catalysed by type II pantothenate kinase: GVI51_H01331.

## Compounds on the reference map, across all species
CoA; Pyruvate; L-Aspartate; Adenosine 3',5'-bisphosphate; L-Cysteine; beta-Alanine; Uracil; 3-Methyl-2-oxobutanoic acid; L-Valine; Acyl-carrier protein; 5,6-Dihydrouracil; (R)-Pantoate; Spermine; Pantetheine; Pantothenate; Dephospho-CoA; 2-Dehydropantoate; (R)-4-Dehydropantoate; (R)-3,3-Dimethylmalate; Pantetheine 4'-phosphate; 3-Ureidopropionate; D-4'-Phosphopantothenate; Apo-[acyl-carrier protein]; N-((R)-Pantothenoyl)-L-cysteine; (R)-2,3-Dihydroxy-3-methylbutanoate; (R)-4'-Phosphopantothenoyl-L-cysteine; 3-Aminopropanal; Pantothenol; (S)-2-Acetolactate; (R)-4-Phosphopantoate

The pathway described above: Pantothenate and CoA biosynthesis - Nakaseomyces glabratus
KEGG pathway cgr00770
Class: Metabolism > Metabolism of cofactors and vitamins

## Modules complete in this genome
- Valine/isoleucine biosynthesis, pyruvate => valine / 2-oxobutanoate => isoleucine (M00019)
- Coenzyme A biosynthesis, pantothenate => CoA (M00120)
- Pantothenate biosynthesis, 2-oxoisovalerate/spermine => pantothenate (M00913)

## Related pathways
- Glycolysis / Gluconeogenesis; Pyrimidine metabolism; Alanine, aspartate and glutamate metabolism; Cysteine and methionine metabolism; Arginine and proline metabolism; beta-Alanine metabolism; Propanoate metabolism
